Coenzyme metabolism > coenzyme A biosynthesis > pantothenate kinase
Helianthus annuus, MapMan bin assignment (PLAZA 5.0)

Identifier: 7.4.2
Parent bin: Coenzyme metabolism > coenzyme A biosynthesis

Genes assigned to this bin (2):
- HanXRQChr12g0371601
- HanXRQChr09g0272171
